Glutathione biosynthesis in Woeseia oceani

Class: Sulfur metabolism. Proteins placed by automatic annotation (unreviewed entries).

Sub-pathway: glutathione from L-cysteine and L-glutamate
Step 1 of 2: glutamate--cysteine ligase (EC 6.3.2.2). Genes: gshA (BA177_02395, A0A193LK48)
  L-cysteine + L-glutamate + ATP = gamma-L-glutamyl-L-cysteine + ADP + phosphate + H(+) [RHEA:13285]
Step 2 of 2: glutathione synthase (EC 6.3.2.3). Genes: gshB (BA177_03240, A0A193LCU7)
  gamma-L-glutamyl-L-cysteine + glycine + ATP = glutathione + ADP + phosphate + H(+) [RHEA:13557]
